Organism: Crypturellus undulatus. Proteins placed by automatic annotation (unreviewed entries).

Member: sphingomyelin phosphodiesterase (EC 3.1.4.12). Genes: Smpd3 (CRYUND_R13649, A0A7K4LWD2)
  a sphingomyelin + H2O = phosphocholine + an N-acylsphing-4-enine + H(+) [RHEA:19253]
  an N-(acyl)-sphingosylphosphocholine + H2O = an N-acyl-sphingoid base + phosphocholine + H(+) [RHEA:45300]
  1-O-octadecyl-sn-glycero-3-phosphocholine + H2O = 1-O-octadecyl-sn-glycerol + phosphocholine + H(+) [RHEA:39923]
  a sphingosylphosphocholine + H2O = a sphingoid base + phosphocholine + H(+) [RHEA:45296]
  1-hexadecanoyl-sn-glycero-3-phosphocholine + H2O = 1-hexadecanoyl-sn-glycerol + phosphocholine + H(+) [RHEA:41119]
  N-(hexadecanoyl)-sphing-4-enine-1-phosphocholine + H2O = N-hexadecanoylsphing-4-enine + phosphocholine + H(+) [RHEA:45644]
  N-(tetracosanoyl)-sphing-4-enine-1-phosphocholine + H2O = N-tetracosanoyl-sphing-4-enine + phosphocholine + H(+) [RHEA:45324]
  N-(15Z-tetracosenoyl)sphing-4-enine-1-phosphocholine + H2O = N-(15Z-tetracosenoyl)-sphing-4-enine + phosphocholine + H(+) [RHEA:45320]
Member: ceramidase (EC 3.5.1.23). Genes: Acer1 (CRYUND_R11062, A0A7K4LIF6), Acer2 (CRYUND_R00581, A0A7K4LJ96), Acer3 (CRYUND_R06814, A0A7K4LSV7)
  an N-acylsphing-4-enine + H2O = sphing-4-enine + a fatty acid [RHEA:20856]
  N-(9Z-octadecenoyl)-sphing-4-enine + H2O = sphing-4-enine + (9Z)-octadecenoate [RHEA:41299]
  an N-acylsphinganine + H2O = sphinganine + a fatty acid [RHEA:33551]
Member. Genes: Cers1 (CRYUND_R02034, A0A7K4L5P9), Cers5 (CRYUND_R03230, A0A7K4L5X5), Cers3 (CRYUND_R10833, A0A7K4L8X4), Cers6 (CRYUND_R05908, A0A7K4LP66), Cers4 (CRYUND_R03614, A0A7K4LQ91), Cers2 (CRYUND_R00685, A0A7K4LW75)
  sphinganine + octadecanoyl-CoA = N-(octadecanoyl)-sphinganine + CoA + H(+) [RHEA:36547]
Member. Genes: Ugcg (CRYUND_R07827, A0A7K4LIF3)
  N-(9Z-octadecenoyl)-sphing-4-enine + UDP-alpha-D-xylose = beta-D-xylosyl-(1<->1')-N-(9Z-octadecenoyl)-sphing-4-enine + UDP + H(+) [RHEA:70247]
  UDP-alpha-D-xylose + an N-acylsphing-4-enine = a beta-D-xylosyl-(1<->1')-N-acylsphing-4-enine + UDP + H(+) [RHEA:70243]
Other members. Genes: Sptssb_1 (CRYUND_R12762, A0A7K4LWA4), Sptssb_0 (CRYUND_R02438, A0A7K4LWB9)

Pathway: sphingolipid metabolism (lipid metabolism) in Crypturellus undulatus.
